Pathway: Chlorocyclohexane and chlorobenzene degradation - Pseudomonas bubulae
KEGG pathway pbub00361
Organism: Pseudomonas bubulae (Prokaryotes > Bacteria > other Gammaproteobacteria > Pseudomonas)
Genes are placed on KEGG's reference pathway by orthology. The organism may not use every step.
Only part of this genome's gene assignments is listed here.
Class: Metabolism > Xenobiotics biodegradation and metabolism

[Reactions]
- 4-Chlorocatechol => 3-Chloro-cis,cis-muconate. 4-Chlorocatechol + Oxygen <=> 3-Chloro-cis,cis-muconate (R04258, EC 1.13.11.1). Catalysed by catechol 1,2-dioxygenase: catA (V6B39_17280).
- 3-Chloro-cis,cis-muconate => Protoanemonin. 3-Chloro-cis,cis-muconate <=> Protoanemonin + Hydrochloric acid + CO2 (R05390, EC 5.5.1.1). Catalysed by muconate cycloisomerase: V6B39_17290.
- Tetrachlorocatechol => Tetrachloro-cis,cis-muconate. Tetrachlorocatechol + Oxygen <=> Tetrachloro-cis,cis-muconate (R09134, EC 1.13.11.1). Catalysed by catechol 1,2-dioxygenase: catA.
